ABC transporters - Methanobacterium subterraneum
KEGG pathway msub02010
Organism: Methanobacterium subterraneum (Prokaryotes > Archaea > Methanobacteriota > Methanobacterium)
Genes are placed on KEGG's reference pathway by orthology. The organism may not use every step.
Class: Environmental Information Processing > Membrane transport

Interactions and regulation (reference wiring, genes placed by orthology)
Key: -> activation, -| inhibition, => induced expression, =| repressed expression, --- binding, -+- dissociation, ..> indirect effect, -/- lost interaction, ... state change.
Orthophosphate is linked to the complex of BK009_06710 [pstB] + BK009_06715 [pstA] + BK009_06720 [pstC] + BK009_06725 [pstS]/BK009_06730 [pstS] (relation type not given)
Tungstate is linked to the complex of BK009_10470 [tupC] + BK009_10475 [tupB] + BK009_10480 [tupA] (relation type not given)
Lipopolysaccharide is linked to the complex of BK009_06220 [wzt] + BK009_06225 [wzm] (relation type not given)
Zinc cation is linked to the complex of BK009_04175 [znuC] + BK009_04170 [znuB] + BK009_04180 [znuA] (relation type not given)
Cobalt ion is linked to the complex of BK009_00790 [cbiQ]/BK009_01555 [cbiQ] + BK009_00800 [cbiM]/BK009_00815 [cbiM]/BK009_01545 [cbiM] + BK009_00785 [cbiO]/BK009_01560 [cbiO] + BK009_00795 [cbiN]/BK009_01550 [cbiN] (relation type not given)
Nickel is linked to the complex of BK009_00790 [cbiQ]/BK009_01555 [cbiQ] + BK009_00800 [cbiM]/BK009_00815 [cbiM]/BK009_01545 [cbiM] + BK009_00785 [cbiO]/BK009_01560 [cbiO] (relation type not given)
Biotin is linked to BK009_12180 [bioY] (relation type not given)
Biotin is linked to BK009_12180 [bioY] (relation type not given)

Genes
BK009_10480: tungsten ABC transporter substrate-binding protein [K05772]
BK009_10475: ABC transporter permease [K05773]
BK009_10470: tungsten ABC transporter ATP-binding protein [K06857; EC 7.3.2.6]
BK009_06725: phosphate-binding protein [K02040]
BK009_06730: phosphate-binding protein [K02040]
BK009_06720: phosphate ABC transporter permease subunit PstC [K02037]
BK009_06715: phosphate ABC transporter, permease protein PstA [K02038]
BK009_06710: phosphate ABC transporter ATP-binding protein [K02036; EC 7.3.2.1]
BK009_04180: zinc ABC transporter substrate-binding protein [K09815]
BK009_04170: hypothetical protein [K09816]
BK009_04175: ABC transporter [K09817; EC 7.2.2.20]
BK009_00795: cobalamin biosynthesis protein CbiN [K02009]
BK009_01550: cobalt ABC transporter substrate-binding protein CbiN [K02009]
BK009_00800: cobalamin biosynthesis protein CbiM [K02007]
BK009_00815: cobalamin biosynthesis protein CobM [K02007]
BK009_01545: cobalamin biosynthesis protein CbiM [K02007]
BK009_00790: cobalt ECF transporter T component CbiQ [K02008]
BK009_01555: cobalt ECF transporter T component CbiQ [K02008]
BK009_00785: ATP-binding protein [K02006]
BK009_01560: energy-coupling factor ABC transporter ATP-binding protein [K02006]
BK009_12180: biotin transporter BioY [K03523]
BK009_06225: ABC transporter [K09690]
BK009_06220: teichoic acid ABC transporter ATP-binding protein [K09691; EC 7.5.2.14]
